A KEGG organism pathway
Organism: Apis mellifera (honey bee) (Eukaryotes > Animals > Insects > Hymenoptera)
Genes are placed on KEGG's reference pathway by orthology. The organism may not use every step.

[Reactions]
* O-1-Alk-1-enyl-2-acyl-sn-glycero-3-phosphoethanolamine => 1-(1-Alkenyl)-sn-glycero-3-phosphoethanolamine. O-1-Alk-1-enyl-2-acyl-sn-glycero-3-phosphoethanolamine + H2O <=> 1-(1-Alkenyl)-sn-glycero-3-phosphoethanolamine + Carboxylate (R07379, EC 3.1.1.4). Catalysed by secretory phospholipase A2: Pla2 (406141), GXIVsPLA2 (409614), 552242, 409277, 100577717, 724436, 409307; phospholipase B1, membrane-associated: 725668; calcium-independent phospholipase A2: iPLA2-VIA (410570).
* 1-(1-Alkenyl)-sn-glycero-3-phosphoethanolamine => 1-(1-Alkenyl)-sn-glycero-3-phosphate. 1-(1-Alkenyl)-sn-glycero-3-phosphoethanolamine + H2O <=> 1-(1-Alkenyl)-sn-glycero-3-phosphate + Ethanolamine (R07388, EC 3.1.4.39). Catalysed by lysophospholipase D: 412851, GDPD1-like.
* O-1-Alk-1-enyl-2-acyl-sn-glycero-3-phosphoethanolamine <=> 1-Alkenyl-2-acylglycerol. O-1-Alk-1-enyl-2-acyl-sn-glycero-3-phosphoethanolamine + CMP <=> 1-Alkenyl-2-acylglycerol + CDP-ethanolamine (R07384, EC 2.7.8.1). Catalysed by ethanolaminephosphotransferase: 411698; choline/ethanolamine phosphotransferase: bbc (552795).
* O-1-Alk-1-enyl-2-acyl-sn-glycero-3-phosphoethanolamine => 2-Acyl-1-(1-alkenyl)-sn-glycero-3-phosphate. O-1-Alk-1-enyl-2-acyl-sn-glycero-3-phosphoethanolamine + H2O <=> 2-Acyl-1-(1-alkenyl)-sn-glycero-3-phosphate + Ethanolamine (R07385, EC 3.1.4.4). Catalysed by phospholipase D1/2: Pld (725119); phospholipase D3/4: 411715.
* 1-Alkyl-2-acetyl-sn-glycerol => 2-Acetyl-1-alkyl-sn-glycero-3-phosphocholine. CDP-choline + 1-Alkyl-2-acetyl-sn-glycerol <=> CMP + 2-Acetyl-1-alkyl-sn-glycero-3-phosphocholine (R04321, EC 2.7.8.2). Catalysed by choline/ethanolamine phosphotransferase: bbc.
* 2-Acetyl-1-alkyl-sn-glycero-3-phosphocholine => 1-Organyl-2-lyso-sn-glycero-3-phosphocholine. 2-Acetyl-1-alkyl-sn-glycero-3-phosphocholine + H2O <=> 1-Organyl-2-lyso-sn-glycero-3-phosphocholine + Acetate (R04452, EC 3.1.1.47). Catalysed by platelet-activating factor acetylhydrolase IB subunit alpha: Lis-1 (408869).
* 1-Organyl-2-lyso-sn-glycero-3-phosphocholine => 2-Acetyl-1-alkyl-sn-glycero-3-phosphocholine. Acetyl-CoA + 1-Organyl-2-lyso-sn-glycero-3-phosphocholine <=> CoA + 2-Acetyl-1-alkyl-sn-glycero-3-phosphocholine (R03437, EC 2.3.1.67). Catalysed by lysophosphatidylcholine acyltransferase / lyso-PAF acetyltransferase: LPCAT (550970).
* 1-Organyl-2-lyso-sn-glycero-3-phosphocholine => 1-Radyl-2-acyl-sn-glycero-3-phosphocholine. Acyl-CoA + 1-Organyl-2-lyso-sn-glycero-3-phosphocholine <=> CoA + 1-Radyl-2-acyl-sn-glycero-3-phosphocholine (R03438, EC 2.3.1.23). Catalysed by lysophosphatidylcholine acyltransferase / lyso-PAF acetyltransferase: LPCAT.
* 1-Radyl-2-acyl-sn-glycero-3-phosphocholine => 1-Organyl-2-lyso-sn-glycero-3-phosphocholine. 1-Radyl-2-acyl-sn-glycero-3-phosphocholine + H2O <=> 1-Organyl-2-lyso-sn-glycero-3-phosphocholine + Carboxylate (R07387, EC 3.1.1.4). Catalysed by secretory phospholipase A2: Pla2, GXIVsPLA2, 552242, 409277, 100577717, 724436, 409307; phospholipase B1, membrane-associated: 725668; calcium-independent phospholipase A2: iPLA2-VIA.
* 2-Acyl-1-alkyl-sn-glycero-3-phosphate => 1-Alkyl-2-acylglycerol. 2-Acyl-1-alkyl-sn-glycero-3-phosphate + H2O <=> 1-Alkyl-2-acylglycerol + Orthophosphate (R04162, EC 3.1.3.4). Catalysed by phospholipid phosphatase: 724942, 727078.
* 1-Alkyl-2-acylglycerol => 1-Alkyl-2-acylglycerophosphoethanolamine. CDP-ethanolamine + 1-Alkyl-2-acylglycerol <=> CMP + 1-Alkyl-2-acylglycerophosphoethanolamine (R06364, EC 2.7.8.1). Catalysed by ethanolaminephosphotransferase: 411698; choline/ethanolamine phosphotransferase: bbc.
* 1-Alkyl-2-acylglycerophosphoethanolamine => O-1-Alk-1-enyl-2-acyl-sn-glycero-3-phosphoethanolamine. 1-Alkyl-2-acylglycerophosphoethanolamine + 2 Ferrocytochrome b5 + Oxygen + 2 H+ <=> O-1-Alk-1-enyl-2-acyl-sn-glycero-3-phosphoethanolamine + 2 Ferricytochrome b5 + 2 H2O (R04571, EC 1.14.19.77). Catalysed by plasmanylethanolamine desaturase: Kua (413030).
* 1-Alkyl-2-acylglycerol => 1-Radyl-2-acyl-sn-glycero-3-phosphocholine. 1-Alkyl-2-acylglycerol + CDP-choline <=> 1-Radyl-2-acyl-sn-glycero-3-phosphocholine + CMP (R07389, EC 2.7.8.2). Catalysed by choline/ethanolamine phosphotransferase: bbc.
* 1-Alkyl-2-acylglycerol => Galactosyl-1-alkyl-2-acylglycerol. 1-Alkyl-2-acylglycerol + UDP-alpha-D-galactose <=> Galactosyl-1-alkyl-2-acylglycerol + UDP (R10804, EC 2.4.1.47). Catalysed by ceramide galactosyltransferase: Ugt50B3 (411298).
* Acylglycerone phosphate => O-Alkylglycerone phosphate. Acylglycerone phosphate + Long-chain alcohol <=> O-Alkylglycerone phosphate + Long-chain acid anion (R04311, EC 2.5.1.26). Catalysed by alkyldihydroxyacetonephosphate synthase: Agps (725343).

[Other genes on the map]
* [EC:3.1.4.39]

This pathway is Ether lipid metabolism - Apis mellifera (honey bee).
KEGG pathway ame00565
Class: Metabolism > Lipid metabolism
